# Non-homologous end-joining - Pseudomonas tussilaginis
KEGG pathway ptus03450
Organism: Pseudomonas tussilaginis (Prokaryotes > Bacteria > other Gammaproteobacteria > Pseudomonas)
Genes are placed on KEGG's reference pathway by orthology. The organism may not use every step.
Only part of this genome's gene assignments is listed here.
Class: Genetic Information Processing > Replication and repair

Nonhomologous end joining (NHEJ) eliminates DNA double-strand breaks (DSBs) by direct ligation. NHEJ involves binding of the KU heterodimer to double-stranded DNA ends, recruitment of DNA-PKcs (MRX complex in yeast), processing of ends, and recruitment of the DNA ligase IV (LIG4)-XRCC4 complex, which brings about ligation. A recent study shows that bacteria accomplish NHEJ using just two proteins (Ku and DNA ligase), whereas eukaryotes require many factors. NHEJ repairs DSBs at all stages of the cell cycle, bringing about the ligation of two DNA DSBs without the need for sequence homology, and so is error-prone.

## Genes
* ligD (QC631_011975): bifunctional non-homologous end joining protein LigD [K01971; EC 6.5.1.1]
